L-tryptophan biosynthesis in Pedobacter miscanthi

Class: Amino-acid biosynthesis. Proteins placed by automatic annotation (unreviewed entries).

Sub-pathway: L-tryptophan from chorismate
Step 3 of 5: phosphoribosylanthranilate isomerase (EC 5.3.1.24). Genes: trpF (DRW42_01365, A0A366LEN8)
  N-(5-phospho-beta-D-ribosyl)anthranilate = 1-(2-carboxyphenylamino)-1-deoxy-D-ribulose 5-phosphate [RHEA:21540]
Step 4 of 5: indole-3-glycerol-phosphate synthase (EC 4.1.1.48). Genes: trpC (DRW42_11985, A0A366KZ78)
  1-(2-carboxyphenylamino)-1-deoxy-D-ribulose 5-phosphate + H(+) = (1S,2R)-1-C-(indol-3-yl)glycerol 3-phosphate + CO2 + H2O [RHEA:23476]
Step 5 of 5: tryptophan synthase (EC 4.2.1.20). Genes: trpB (DRW42_01360, A0A366LF52), trpA (DRW42_01355, A0A366LFN0)
  (1S,2R)-1-C-(indol-3-yl)glycerol 3-phosphate + L-serine = D-glyceraldehyde 3-phosphate + L-tryptophan + H2O [RHEA:10532]
